Pathway: Nicotinate and nicotinamide metabolism - Jeotgalibaca porci
KEGG pathway jpo00760
Organism: Jeotgalibaca porci (Prokaryotes > Bacteria > Bacilli > Jeotgalibaca)
Derived from the reference map by orthology, which does not show that the pathway is active here.
Class: Metabolism > Metabolism of cofactors and vitamins

Reactions
  Nicotinate D-ribonucleotide <=> Deamino-NAD+. ATP + Nicotinate D-ribonucleotide <=> Diphosphate + Deamino-NAD+ (R03005, EC 2.7.7.18). Catalysed by nicotinate-nucleotide adenylyltransferase: G7058_02830.
  Deamino-NAD+ => NAD+. ATP + Deamino-NAD+ + Ammonia <=> AMP + Diphosphate + NAD+ (R00189, EC 6.3.1.5). Catalysed by NAD+ synthase: nadE (G7058_04950).
  Succinate semialdehyde => Succinate. Succinate semialdehyde + NAD+ + H2O <=> Succinate + NADH + H+ (R00713, EC 1.2.1.16). Catalysed by succinate-semialdehyde dehydrogenase / glutarate-semialdehyde dehydrogenase: G7058_03010.
  Succinate semialdehyde => Succinate. Succinate semialdehyde + NADP+ + H2O <=> Succinate + NADPH + H+ (R00714, EC 1.2.1.16, 1.2.1.79). Catalysed by succinate-semialdehyde dehydrogenase / glutarate-semialdehyde dehydrogenase: G7058_03010.
  Nicotinate D-ribonucleotide <=> Nicotinate. Nicotinate D-ribonucleotide + Diphosphate + ADP + Orthophosphate <=> Nicotinate + 5-Phospho-alpha-D-ribose 1-diphosphate + ATP + H2O + H+ (R01724, EC 6.3.4.21). Catalysed by nicotinate phosphoribosyltransferase: G7058_04955.
  Nicotinate D-ribonucleoside <=> Nicotinate. Nicotinate D-ribonucleoside + Orthophosphate <=> Nicotinate + alpha-D-Ribose 1-phosphate + H+ (R02295, EC 2.4.2.1). Catalysed by purine-nucleoside phosphorylase: G7058_11035; purine-nucleoside phosphorylase: deoD (G7058_01090).
  Nicotinamide D-ribonucleotide <=> NAD+. ATP + Nicotinamide D-ribonucleotide <=> Diphosphate + NAD+ (R00137, EC 2.7.7.18). Catalysed by nicotinate-nucleotide adenylyltransferase: G7058_02830.
  NAD+ => NADP+. ATP + NAD+ <=> ADP + NADP+ (R00104, EC 2.7.1.23). Catalysed by NAD+ kinase: G7058_02935.
  NAD+ => Nicotinamide. NAD+ + Histone N6-acetyl-L-lysine + H2O <=> Nicotinamide + Histone-L-lysine + O-Acetyl-ADP-ribose + H+ (R10633, EC 2.3.1.286). Catalysed by NAD-dependent protein deacetylase/lipoamidase: G7058_05255.
  NAD+ => Nicotinamide. NAD+ + Protein N6-acetyl-L-lysine + H2O <=> Nicotinamide + Protein lysine + O-Acetyl-ADP-ribose + H+ (R10634, EC 2.3.1.286). Catalysed by NAD-dependent protein deacetylase/lipoamidase: G7058_05255.
  Nicotinamide-beta-riboside <=> Nicotinamide. Nicotinamide-beta-riboside + Orthophosphate <=> Nicotinamide + alpha-D-Ribose 1-phosphate (R02294, EC 2.4.2.1). Catalysed by purine-nucleoside phosphorylase: G7058_11035; purine-nucleoside phosphorylase: deoD.
